L-lysine biosynthesis via DAP pathway in Mariniblastus fucicola

Class: Amino-acid biosynthesis. Proteins placed by automatic annotation (unreviewed entries).

Sub-pathway: (S)-tetrahydrodipicolinate from L-aspartate
Step 1 of 4: aspartate kinase (EC 2.7.2.4). Genes: ask (MFFC18_10890, A0A5B9P4M5)
  L-aspartate + ATP = 4-phospho-L-aspartate + ADP [RHEA:23776]
Step 2 of 4: aspartate-semialdehyde dehydrogenase (EC 1.2.1.11). Genes: asd (MFFC18_41920, A0A5B9PD84)
  L-aspartate 4-semialdehyde + phosphate + NADP(+) = 4-phospho-L-aspartate + NADPH + H(+) [RHEA:24284]
Step 3 of 4: 4-hydroxy-tetrahydrodipicolinate synthase (EC 4.3.3.7). Genes: dapA_2 (MFFC18_33280, A0A5B9PD94)
  L-aspartate 4-semialdehyde + pyruvate = (2S,4S)-4-hydroxy-2,3,4,5-tetrahydrodipicolinate + H2O + H(+) [RHEA:34171]
Step 4 of 4: 4-hydroxy-tetrahydrodipicolinate reductase (EC 1.17.1.8). Genes: dapB (MFFC18_38120, A0A5B9PB09)
  (S)-2,3,4,5-tetrahydrodipicolinate + NAD(+) + H2O = (2S,4S)-4-hydroxy-2,3,4,5-tetrahydrodipicolinate + NADH + H(+) [RHEA:35323]
  (S)-2,3,4,5-tetrahydrodipicolinate + NADP(+) + H2O = (2S,4S)-4-hydroxy-2,3,4,5-tetrahydrodipicolinate + NADPH + H(+) [RHEA:35331]

Sub-pathway: LL-2,6-diaminopimelate from (S)-tetrahydrodipicolinate (aminotransferase route)
Step 1 of 1: LL-diaminopimelate aminotransferase (EC 2.6.1.83). Genes: dapL (MFFC18_12140, A0A5B9P4N9)
  (2S,6S)-2,6-diaminopimelate + 2-oxoglutarate = (S)-2,3,4,5-tetrahydrodipicolinate + L-glutamate + H2O + H(+) [RHEA:23988]

Sub-pathway: DL-2,6-diaminopimelate from LL-2,6-diaminopimelate
Step 1 of 1: diaminopimelate epimerase (EC 5.1.1.7). Genes: dapF (MFFC18_35270, A0A5B9PGA4)
  (2S,6S)-2,6-diaminopimelate = meso-2,6-diaminopimelate [RHEA:15393]

Sub-pathway: L-lysine from DL-2,6-diaminopimelate
Step 1 of 1: diaminopimelate decarboxylase (EC 4.1.1.20). Genes: lysA_1 (MFFC18_13900, A0A5B9P5J6)
  meso-2,6-diaminopimelate + H(+) = L-lysine + CO2 [RHEA:15101]
